Biosynthesis of enediyne antibiotics - Mycobacterium shigaense
KEGG pathway mshg01059
Organism: Mycobacterium shigaense (Prokaryotes > Bacteria > Actinomycetota > Mycobacterium)
Derived from the reference map by orthology, which does not show that the pathway is active here.
Class: Metabolism > Metabolism of terpenoids and polyketides

[Genes]
- MSG_03143: epoxide hydrolase [K21159]
- MSG_04453: epoxide hydrolase [K21159]
